Organism: Streptococcus equinus ATCC 700338. Proteins placed by automatic annotation (unreviewed entries).

Other members. Genes: efp (HMPREF9319_1704, E0PFT1)

Pathway: polypeptide chain elongation (protein biosynthesis) in Streptococcus equinus ATCC 700338.
